Regulon: LOC104106623 targets
Species: Nicotiana tomentosiformis
Database: PlantRegMap

Genes with the motif in their promoter (1314):
LOC104114003, LOC104094857, LOC104114538, LOC104118404, LOC104102633, LOC104113270, TRNAV-CAC, LOC104112549, LOC104087780, LOC104091202, LOC104106117, LOC104092796, LOC104111956, LOC104096693, LOC104119605, LOC104089851, LOC104117868, LOC104095206, LOC104117594, LOC104113784, LOC104104750, LOC104108632, LOC104100142, LOC104099962, LOC104106690,
LOC104095220, LOC104105531, LOC104098402, LOC104100148, LOC104098860, LOC104094534, LOC104084540, LOC104108106, LOC104087215, LOC104120938, LOC104104528, LOC104084649, LOC104115206, LOC104095775, LOC104114254, LOC104105400, LOC104113733, LOC104107373, LOC104100333, LOC104104417, LOC104102653, LOC104106937, LOC104110217, LOC104118018, LOC104116956,
LOC104113235, LOC104108498, LOC104114004, LOC104108969, LOC104097946, LOC104107550, LOC104103335, LOC104097803, LOC104094228, LOC104101151, LOC104108208, LOC104113519, LOC104093889, LOC104084725, LOC104101408, LOC104093645, LOC104101242, LOC104087928, LOC104095909, LOC104085123, LOC104087540, LOC104095904, LOC104099116, LOC104114147, LOC104119929,
LOC104099404, LOC104100005, LOC104101038, LOC104089798, LOC104089492, LOC104105408, LOC104116742, LOC104115092, LOC104101255, LOC104102856, LOC104084677, LOC104111711, LOC104120850, LOC104091093, LOC104088213, LOC104090419, LOC104084500, LOC104085919, LOC104090575, LOC104113466, LOC104120161, LOC104119483, LOC104086429, LOC104091405, LOC104113732,
LOC104110184, LOC104091042, LOC104104425, LOC104121672, LOC104117016, LOC104112757, LOC104094963, LOC104111090, LOC104098392, LOC104098077, LOC104087396, LOC104117413, LOC104118801, LOC104116786, LOC104110403, LOC104093131, LOC104104876, LOC104115792, LOC104086981, LOC104085010, LOC104084552, LOC104114493, LOC104117659, LOC104104832, LOC104111032,
LOC104094067, LOC104117469, LOC104091828, LOC104088796, LOC104085995, LOC104106289, LOC104110615, LOC104101097, LOC104114334, LOC104091201, LOC104108960, LOC104101902, LOC104099614, LOC104118159, LOC104120845, LOC104098589, LOC104086032, LOC104098553, LOC104107790, LOC104116096, LOC104088614, LOC104108912, LOC104084690, LOC104092873, LOC104108157,
LOC104107885, LOC104102305, LOC104101945, LOC104105391, LOC104106574, LOC104115517, LOC104121701, LOC104096282, LOC104098428, LOC104092607, LOC104085983, LOC104101648, LOC104105217, LOC104094162, LOC104114187, LOC104091225, LOC104117768, LOC104098800, LOC104115383, LOC104086528, LOC104089082, LOC104097249, LOC104104372, LOC104105414, LOC104097628,
LOC104112828, LOC104100511, LOC104106293, LOC104120815, LOC104091275, NitoCp017, LOC104092385, LOC104092662, LOC104087571, LOC104115046, LOC104098796, LOC104096390, LOC104111259, LOC104094291, LOC104114138, LOC104089936, LOC104086963, LOC104102138, LOC104120826, LOC104102441, LOC104112137, LOC104094727, LOC104118178, LOC104112706, LOC104087256,
LOC104114657, LOC104113873, LOC104089446, LOC104105562, LOC104107733, LOC104111812, LOC104109650, LOC104094684, LOC104096111, LOC104116469, LOC104086791, LOC104113817, LOC104098815, LOC104099121, LOC104093507, LOC104115045, LOC104105373, LOC104115666, LOC104087114, LOC104085166, LOC104116048, LOC104092136, LOC104101702, LOC104116945, LOC104120071,
LOC104096595, LOC104092672, LOC104113792, LOC104111864, LOC104089128, LOC104115832, LOC104099621, LOC104089903, LOC104111490, LOC104087737, LOC104100154, LOC104116490, LOC104088014, LOC104088785, LOC104104415, LOC104094438, LOC104121206, LOC104101645, LOC104121329, LOC104115328, LOC104104836, LOC104095828, LOC104109276, LOC104100311, LOC104100492,
LOC104085879, LOC104087781, LOC104110559, LOC104108660, LOC104119182, LOC104099373, LOC104086695, LOC104117287, LOC104118906, LOC104106950, LOC104089214, LOC104097033, LOC104105982, LOC104093667, LOC104085761, LOC104100168, LOC104102187, LOC104106203, LOC104112965, LOC104114756, LOC104116489, LOC104107105, LOC104110564, LOC104111558, LOC104118205,
LOC104094806, LOC104104168, LOC104116879, LOC104091535, LOC104091108, LOC104087596, LOC104091126, LOC104094305, LOC104105862, LOC104105318, LOC104101190, LOC104116707, LOC104118400, LOC104099505, LOC104112966, LOC104093378, LOC104108702, LOC104100133, LOC104097492, LOC104110258, LOC104094568, LOC104108583, LOC104088713, LOC104096611, LOC104103219,
LOC104099335, LOC104108403, LOC104116386, LOC104089836, LOC104107030, LOC104114421, LOC104093615, LOC104114261, LOC104101132, LOC104105576, LOC104108007, LOC104094456, LOC104092944, LOC104095751, LOC104119990, LOC104104661, LOC104086918, LOC104106130, LOC104085078, LOC104101337, LOC104106647, LOC104118231, LOC104101291, LOC104096890, LOC104091154,
LOC104114346, LOC104104514, LOC104092451, LOC104085202, LOC104094880, LOC104098921, LOC104097326, LOC104099551, LOC104092473, TRNAA-UGC, LOC104085092, LOC104096257, LOC104101017, LOC104086707, LOC104102996, LOC104107108, LOC104107697, LOC104100220, LOC104090337, LOC104105585, LOC104100802, LOC104087995, LOC104098910, TRNAP-CGG, LOC104095577,
LOC104090885, LOC104115617, LOC104085621, LOC104086155, LOC104090361, LOC104096452, LOC104114142, LOC104100665, LOC104121171, LOC104085640, LOC104120108, LOC104094651, LOC104097774, LOC104107756, LOC104096219, LOC104118566, LOC104116982, LOC104103365, LOC104095599, LOC104091292, LOC104086938, LOC104113572, LOC104094472, LOC104095640, LOC104104506,
LOC104102482, LOC104099103, LOC104112940, LOC104118410, TRNAS-GCU, LOC104112943, LOC104108926, LOC104119348, LOC104108291, LOC104102342, LOC104091608, LOC104116234, LOC104087903, LOC104118014, LOC104105730, LOC104118797, LOC104110663, LOC104100494, LOC104119271, LOC104106082, LOC104089344, LOC104099399, LOC104109760, LOC104090261, LOC104093795,
LOC104121240, LOC104091806, LOC104090596, LOC104099186, LOC104117090, LOC104109602, LOC104107856, LOC104089773, LOC104105366, LOC104114982, LOC104086097, LOC104099693, LOC104100813, LOC104120008, LOC104108475, LOC104086552, LOC104107084, petN, LOC104087292, LOC104089496, LOC104087406, LOC104107934, LOC104106494, LOC104103609, LOC104098658,
LOC104094469, LOC104112068, LOC104118229, LOC104112681, LOC104087484, LOC104103592, LOC104117167, LOC104088181, LOC104119057, LOC104107585, LOC104114552, LOC104087913, LOC104103963, LOC104109926, LOC104120599, LOC104088010, LOC104120585, LOC104112258, LOC104086915, LOC104117455, LOC104101968, LOC104110078, LOC104093927, LOC104084736, LOC104107997,
LOC104104039, LOC104089023, LOC104101594, LOC104097669, LOC104114090, LOC104101613, LOC104121616, LOC104100894, LOC104107789, LOC104114868, LOC104096347, LOC104087471, LOC104102283, LOC104114257, LOC104100356, LOC104096602, LOC104090452, LOC104102150, LOC104104123, LOC104109200, LOC104109387, LOC104090122, LOC104114706, LOC104110399, LOC104114834,
LOC104121657, LOC104087420, LOC104093772, LOC104092082, LOC104103424, TRNAS-CGA, LOC104116443, LOC104107233, LOC104090448, LOC104092737, LOC104093879, LOC104114217, LOC104121045, LOC104119530, LOC104108581, LOC104091948, LOC104103316, LOC104120970, LOC104112963, LOC104116095, LOC104085247, LOC104101737, LOC104099603, LOC104087487, LOC104120842,
LOC104116944, LOC104086870, LOC104090908, LOC104104356, LOC104094637, LOC104094477, LOC104096907, LOC104103212, LOC104089357, LOC104109922, LOC104088848, LOC104111403, LOC104117355, LOC104115209, LOC104118585, LOC104121481, LOC104089464, LOC104095520, LOC104093969, LOC104088290, LOC104119723, LOC104100977, LOC104084588, LOC104089791, LOC104086444,
LOC104108907, LOC104118689, LOC104087103, LOC104093840, LOC104096464, LOC104113073, LOC104098118, LOC104100336, LOC104090831, LOC104099455, LOC104105809, LOC104095539, LOC104105064, LOC104094028, LOC104115777, LOC104103961, LOC104102926, LOC104097152, LOC104120966, LOC104108202, LOC104097939, LOC104108130, LOC104102061, LOC104119482, LOC104111401,
LOC104114166, LOC104089931, LOC104114788, LOC104113695, LOC104113718, LOC104089462, LOC104090794, LOC104118542, LOC104098960, LOC104121627, TRNAE-CUC, LOC104115872, LOC104098143, LOC104117415, LOC104115419, LOC104104496, LOC104095881, LOC104106026, LOC104108424, LOC104096189, LOC104085662, LOC104090216, LOC104085243, LOC104098108, LOC104100558,
LOC104092650, LOC104108540, LOC104091772, LOC104115325, LOC104104945, LOC104116111, LOC104093931, LOC104085908, LOC104093415, LOC104117346, LOC104099922, LOC104091199, LOC104088477, LOC104091563, LOC104101916, LOC104111399, LOC104119339, LOC104120224, LOC104087975, LOC104110034, LOC104090172, LOC104100763, LOC104102546, LOC104093207, LOC104118383,
LOC104116533, LOC104100280, LOC104110005, LOC104087880, LOC104089019, LOC104104627, LOC104085916, LOC104099017, LOC104119312, LOC104087824, LOC104110898, LOC104086380, LOC104103931, LOC104113637, LOC104098693, LOC104084813, LOC104100720, LOC104115006, LOC104099622, LOC104103248, LOC104089671, LOC104107469, LOC104108680, LOC104116943, LOC104103872,
LOC104120305, LOC104093183, LOC104112516, LOC104117041, LOC104090620, LOC104113156, LOC104091660, LOC104095866, LOC104096678, LOC104099670, LOC104087878, LOC104088950, LOC104098116, LOC104120406, LOC104113905, LOC104087763, LOC104114054, LOC104102801, LOC104106358, LOC104090009, LOC104108606, LOC104119135, LOC104113154, LOC104101321, LOC104089467,
LOC104109128, LOC104087123, LOC104089373, LOC104114360, LOC104110496, LOC104115368, LOC104094207, LOC104099018, LOC104099952, LOC104119892, LOC104105126, LOC104101135, LOC104097601, LOC104116916, LOC104106894, LOC104091671, TRNAL-AAG, LOC104087027, LOC104105662, LOC104085106, LOC104107130, LOC104120667, LOC104085517, LOC104093884, LOC104093702,
LOC104085788, LOC104108924, LOC104114740, LOC104107283, LOC104107740, LOC104113647, LOC104106895, LOC104101404, LOC104118065, LOC104092339, LOC104088755, LOC104104325, LOC104111707, LOC104089155, LOC104091840, LOC104097128, LOC104100929, LOC104097974, LOC104101769, LOC104103936, LOC104116713, LOC104088094, LOC104118107, LOC104087080, LOC104094763,
LOC104114328, LOC104120860, LOC104086697, LOC104098446, LOC104101020, LOC104095817, LOC104109807, LOC104117440, LOC104110397, LOC104091316, LOC104092027, LOC104087924, LOC104119962, LOC104089370, LOC104104144, LOC104094494, LOC104114058, LOC104106672, LOC104095936, LOC104097668, LOC104098403, LOC104116887, LOC104096773, LOC104106823, LOC104106618,
LOC104101713, LOC104102370, LOC104120239, LOC104089294, LOC104091418, LOC104114509, LOC104102813, LOC104098599, LOC104104765, LOC104097892, LOC104115598, LOC104090473, LOC104112231, LOC104108054, LOC104098843, LOC104117502, LOC104115041, LOC104102253, LOC104089377, LOC104097602, LOC104119548, LOC104106544, LOC104100381, LOC104105946, LOC104118297,
LOC104086755, LOC104098808, LOC104114718, LOC104115186, LOC104115821, LOC104102444, LOC104118768, LOC104102646, LOC104087317, LOC104104621, LOC104117701, LOC104104960, LOC104100594, LOC104099068, LOC104084747, LOC104095491, LOC104102854, LOC104102925, LOC104110841, LOC104119554, LOC104114335, LOC104108850, LOC104107686, LOC104106880, LOC104119952,
LOC104117654, LOC104113494, LOC104086194, LOC104107036, LOC104107736, LOC104089537, LOC104100721, LOC104098849, LOC104095212, LOC104094782, LOC104086952, LOC104120823, LOC104096734, LOC104108452, LOC104109858, LOC104117655, LOC104114906, LOC104097805, LOC104113088, LOC104090447, LOC104089739, LOC104095843, LOC104104944, LOC104092646, LOC104112233,
LOC104105990, LOC104093860, LOC104094308, LOC104107117, LOC104102288, LOC104104805, LOC104120461, LOC104119742, LOC104118274, LOC104109139, LOC104091520, LOC104121378, LOC104116157, LOC104117290, LOC104097100, LOC104088917, LOC104114470, LOC104111400, LOC104089258, LOC104119540, LOC104112154, LOC104089361, LOC104113827, LOC104094164, LOC104111525,
LOC104110516, LOC104104100, LOC104102106, LOC104108849, LOC104111776, LOC104120695, LOC104114290, LOC104103791, LOC104097659, LOC104114324, LOC104089765, LOC104099453, LOC104095209, LOC104085027, LOC104093641, LOC104104495, LOC104096218, LOC104092079, LOC104119955, LOC104116367, LOC104118642, LOC104092166, LOC104100536, LOC104119484, LOC104112967,
LOC104094439, LOC104098524, LOC104116178, LOC104105249, LOC104089799, LOC104116160, LOC104117428, LOC104094014, LOC104100439, LOC104094165, LOC104111606, LOC104118510, LOC104089524, LOC104100213, LOC104116079, LOC104111347, LOC104114995, LOC104089513, LOC104121509, LOC104104434, LOC104085089, LOC104112127, LOC104108191, LOC104096945, LOC104106852,
LOC104088833, LOC104107200, LOC104090036, LOC104110969, LOC104104774, LOC104120936, LOC104121670, LOC104109997, LOC104093317, LOC104118275, LOC104093198, LOC104089181, LOC104101454, LOC104108037, LOC104121185, LOC104115396, LOC104112884, LOC104088055, LOC104105912, LOC104118144, LOC104120082, LOC104100651, LOC104118117, LOC104100914, LOC104099082,
LOC104094768, LOC104120285, LOC104105993, LOC104118565, LOC104102383, LOC104095234, LOC104119885, LOC104094951, LOC104097791, LOC104102819, LOC104086562, LOC104114462, LOC104087708, LOC104113233, LOC104119918, LOC104119352, LOC104117761, LOC104108442, LOC104096300, LOC104105321, LOC104093413, LOC104112140, LOC104115972, LOC104098356, LOC104109975,
LOC104090730, LOC104113551, LOC104095650, LOC104091240, LOC104093418, LOC104085250, LOC104105995, LOC104093223, LOC104101028, LOC104094704, LOC104098000, LOC104102361, LOC104085786, LOC104092882, LOC104119370, LOC104107920, LOC104086118, LOC104093584, LOC104092007, TRNAN-GUU, LOC104085874, LOC104118365, LOC104100001, LOC104119819, LOC104100913,
LOC104107175, LOC104103325, LOC104090470, LOC104115923, LOC104084865, LOC104098952, LOC104117149, LOC104102341, LOC104102065, LOC104099876, LOC104085747, LOC104088210, LOC104095929, LOC104106227, LOC104117350, LOC104086802, LOC104084483, LOC104086479, LOC104106060, LOC104086555, LOC104085780, LOC104102776, LOC104102743, LOC104089612, LOC104097323,
LOC104087126, LOC104101579, LOC104116796, LOC104085221, LOC104104361, LOC104104401, LOC104101212, LOC104112630, LOC104094072, LOC104120250, LOC104120515, LOC104097343, LOC104091399, LOC104102351, LOC104101583, LOC104097893, LOC104108483, LOC104107804, LOC104111878, LOC104088794, LOC104119037, LOC104091766, LOC104115054, LOC104089367, LOC104112444,
LOC104121620, LOC104089886, LOC104119804, LOC104084870, LOC104096701, LOC104097352, LOC104107048, LOC104105533, LOC104119865, LOC104112593, LOC104097024, LOC104114701, LOC104118311, LOC104085610, LOC104094462, LOC104093226, LOC104109815, LOC104109499, LOC104095673, LOC104093065, LOC104113429, LOC104101946, LOC104086488, LOC104118322, LOC104115262,
LOC104113594, LOC104113303, LOC104112526, LOC104100169, LOC104109629, LOC104099943, LOC104084842, LOC104117735, LOC104099611, LOC104116691, LOC104085473, LOC104090505, LOC104113515, LOC104111275, TRNAL-CAA, LOC104118830, LOC104103078, LOC104104165, LOC104119311, LOC104115653, LOC104084886, LOC104106061, LOC104108728, LOC104093893, LOC104114929,
LOC104088552, LOC104113237, LOC104118626, LOC104119768, LOC104104913, LOC104105808, LOC104084526, LOC104115312, LOC104085491, LOC104100598, LOC104096626, LOC104104101, LOC104114251, LOC104104211, LOC104102905, LOC104093153, LOC104102147, LOC104096829, LOC104102579, LOC104089651, LOC104117585, LOC104108348, LOC104106709, LOC104100254, LOC104111586,
LOC104087531, LOC104091718, LOC104121254, LOC104092961, LOC104092526, LOC104107840, LOC104089331, LOC104102016, LOC104114304, LOC104105356, TRNAS-AGA, LOC104104519, LOC104091386, LOC104087847, LOC104111074, LOC104096603, LOC104109211, LOC104094678, LOC104120375, LOC104095315, LOC104087438, LOC104108064, LOC104107564, LOC104112503, LOC104116346,
LOC104091216, LOC104092264, LOC104098363, LOC104103989, LOC104085611, LOC104107211, LOC104099983, LOC104093933, LOC104113090, LOC104115112, LOC104096609, LOC104101699, LOC104098636, LOC104106147, LOC104094345, LOC104110932, LOC104119621, LOC104105150, LOC104119504, LOC104111690, LOC104093778, LOC104098186, LOC104105560, LOC104111053, LOC104095576,
LOC104113458, LOC104118653, LOC104099923, LOC104115497, LOC104091573, LOC104095449, LOC104109882, LOC104118721, LOC104118294, LOC104110669, LOC104096102, LOC104109508, LOC104107437, LOC104100649, LOC104103330, LOC104121047, LOC104104958, LOC104118461, LOC104097438, LOC104110458, LOC104093082, LOC104101361, LOC104103148, LOC104121361, LOC104100037,
LOC104116435, LOC104121597, LOC104102631, LOC104113134, LOC104086315, LOC104091204, LOC104115596, LOC104086278, LOC104109537, LOC104116245, LOC104093934, LOC104088594, LOC104087305, LOC104114432, LOC104091426, LOC104086603, LOC104097743, LOC104103490, LOC104093910, LOC104119642, LOC104095159, LOC104088456, LOC104097589, LOC104103400, LOC104102413,
LOC104116791, LOC104107083, LOC104103505, LOC104106790, LOC104096550, LOC104098164, LOC104096401, LOC104118277, LOC104118105, LOC104103892, LOC104120554, LOC104088134, LOC104118440, LOC104113865, LOC104100124, LOC104107542, LOC104109172, LOC104100305, LOC104084765, LOC104104133, LOC104108086, LOC104119984, LOC104113060, LOC104095421, LOC104107120,
LOC104092032, LOC104103558, LOC104114927, LOC104105835, LOC104102431, LOC104088872, TRNAM-CAU, LOC104121540, LOC104099768, LOC104120231, LOC104086814, LOC104120014, LOC104108966, LOC104119127, LOC104112388, LOC104095295, LOC104095983, LOC104110119, LOC104094923, LOC104120354, LOC104088672, LOC104086586, LOC104107595, LOC104113437, LOC104115655,
LOC104117489, LOC104090519, LOC104096278, LOC104098617, LOC104119582, LOC104091830, LOC104097155, LOC104113433, LOC104117891, LOC104111809, LOC104098961, LOC104099520, LOC104105111, LOC104114652, LOC104119251, LOC104092626, LOC104107238, LOC104119080, LOC104108454, LOC104089100, LOC104112953, LOC104115812, LOC104110481, LOC104119766, LOC104087553,
LOC104090909, LOC104097327, LOC104105188, LOC104111895, LOC104116168, LOC104107365, LOC104119247, LOC104101306, LOC104120324, LOC104105945, LOC104117656, LOC104091603, LOC104098198, LOC104113410, LOC104111985, LOC104106715, LOC104117164, LOC104105542, LOC104091273, LOC104085367, LOC104094631, LOC104111369, LOC104105791, LOC104092934, LOC104112270,
LOC104098863, LOC104090027, LOC104094238, LOC104088806, LOC104105461, LOC104103802, LOC104100436, LOC104120137, LOC104099106, LOC104094153, LOC104118143, LOC104108964, LOC104086136, LOC104087205, LOC104118816, LOC104113065, LOC104098144, LOC104106003, LOC104089341, LOC104104298, LOC104107345, LOC104119141, LOC104103176, LOC104090704, LOC104090051,
LOC104106076, LOC104099608, LOC104099094, LOC104097369, TRNAE-UUC, LOC104093157, LOC104094942, LOC104088240, LOC104084643, LOC104113787, LOC104114120, LOC104105299, LOC104096613, LOC104110949
